Organism: Methylomagnum ishizawai RS11D-Pr, genome GCF_019670005.1 (Gammaproteobacteria); 1 of 6 orthologous groups of one pathway present.

- ZliS, Type X secretion system component, combines lysozyme-like N-acetylmuramidase GH108 and peptidoglycan hydrolase domains (COG3926): K5658_RS01435 (WP_221065224.1, 187 aa), K5658_RS06340 (WP_221066116.1, 185 aa)
Not found in this genome: ChiW (COG6077), ChiX (COG6078), ChiY (COG6079), ChiZ (COG6080), LydA (COG6081)

Pathway or system: Type X secretion system.
